Hydrogen sulfide biosynthesis in Mycolicibacterium fallax

Class: Sulfur metabolism. Proteins placed by automatic annotation (unreviewed entries).

Sub-pathway: sulfite from sulfate
Step 1 of 3: sulfate adenylyltransferase (EC 2.7.7.4). Genes: cysD (AWC04_14780, A0A1X1R7Q8)
  sulfate + ATP + H(+) = adenosine 5'-phosphosulfate + diphosphate [RHEA:18133]
Step 1 of 3: sulfate adenylyltransferase (EC 2.7.7.4); adenylyl-sulfate kinase (EC 2.7.1.25). Genes: cysC (AWC04_14785, A0A1X1R7Z4)
  sulfate + ATP + H(+) = adenosine 5'-phosphosulfate + diphosphate [RHEA:18133]
  adenosine 5'-phosphosulfate + ATP = 3'-phosphoadenylyl sulfate + ADP + H(+) [RHEA:24152]
